One subsystem of AGORA 1.03 Melainabacterium MEL.A1, a genome-scale metabolic model of Melainabacterium MEL.A1: 9 reactions and 6 genes.

reaction | equation | compartment | EC | gene rule | PMID
Aconitase | Citrate <-> Isocitrate | cytosol | 4.2.1.3 | unknown genes and 6666666.50238.peg.233 | -
aconitase (half-reaction B, Isocitrate hydro-lyase) | cis-Aconitate + H2O <-> Isocitrate | cytosol | 4.2.1.3 | 6666666.50238.peg.233 | -
isocitrate dehydrogenase NAD | Isocitrate + NAD+ <-> 2-Oxoglutarate + CO2 + NADH | cytosol | 1.1.1.286, 1.1.1.41 | 6666666.50238.peg.341 | -
2-oxoglutarate synthase (rev) | CO2 + Reduced ferredoxin + Succinyl-CoA <-> 2-Oxoglutarate + CoA + Oxidized ferredoxin + H+ | cytosol | - | 6666666.50238.peg.1386 or 6666666.50238.peg.1387 or 6666666.50238.peg.1385 | -
aconitase (half-reaction A, Citrate hydro-lyase) | Citrate <-> cis-Aconitate + H2O | cytosol | 4.2.1.3 | 6666666.50238.peg.233 | -
fumarate reductase | Fumarate + Menaquinol 8 -> Menaquinone 8 + Succinate | cytosol | - | - | -
fumarate reductase | 2-Demethylmenaquinol 8 + Fumarate -> 2-Demethylmenaquinone 8 + Succinate | cytosol | 1.3.99.1 | - | -
fumarate reductase | Fumarate + Ubiquinol-8 -> Ubiquinone-8 + Succinate | cytosol | - | - | -
phosphoenolpyruvate carboxykinase | ATP + Oxaloacetate <-> ADP + CO2 + Phosphoenolpyruvate | cytosol | - | 6666666.50238.peg.521 | -

Genes: 6666666.50238.peg.233, 6666666.50238.peg.341, 6666666.50238.peg.1386, 6666666.50238.peg.1387, 6666666.50238.peg.1385, 6666666.50238.peg.521

Subsystem: Citric acid cycle